Protein glycosylation in Gymnopus androsaceus JB14

Class: Protein modification. Proteins placed by automatic annotation (unreviewed entries).

Member: UDP-N-acetylglucosamine--dolichyl-phosphate N-acetylglucosaminephosphotransferase (EC 2.7.8.15). Genes: BT96DRAFT_964321 (A0A6A4HZL8)
  a di-trans,poly-cis-dolichyl phosphate + UDP-N-acetyl-alpha-D-glucosamine = an N-acetyl-alpha-D-glucosaminyl-diphospho-di-trans,poly-cis-dolichol + UMP [RHEA:13289]
Member: dolichyldiphosphatase (EC 3.6.1.43). Genes: BT96DRAFT_823985 (A0A6A4HG65)
  a di-trans,poly-cis-dolichyl diphosphate + H2O = a di-trans,poly-cis-dolichyl phosphate + phosphate + H(+) [RHEA:14385]
Member: alpha-1,6-mannosyl-glycoprotein 6-beta-N-acetylglucosaminyltransferase (EC 2.4.1.155). Genes: BT96DRAFT_832632 (A0A6A4H124)
  N(4)-{beta-D-GlcNAc-(1->2)-[beta-D-GlcNAc-(1->4)]-alpha-D-Man-(1->3)-[beta-D-GlcNAc-(1->2)-alpha-D-Man-(1->6)]-beta-D-Man-(1->4)-beta-D-GlcNAc-(1->4)-beta-D-GlcNAc}-L-asparaginyl-[protein] + UDP-N-acetyl-alpha-D-glucosamine = N(4)-{beta-D-GlcNAc-(1->2)-[beta-D-GlcNAc-(1->4)]-alpha-D-Man-(1->3)-[beta-D-GlcNAc-(1->2)-[beta-D-GlcNAc-(1->6)]-alpha-D-Man-(1->6)]-beta-D-Man-(1->4)-beta-D-GlcNAc-(1->4)-beta-D-GlcNAc}-L-asparaginyl-[protein] + UDP + H(+) [RHEA:16921]
Member: dolichyl-phosphate beta-D-mannosyltransferase (EC 2.4.1.83). Genes: BT96DRAFT_883507 (A0A6A4HLF9)
  a di-trans,poly-cis-dolichyl phosphate + GDP-alpha-D-mannose = a di-trans,poly-cis-dolichyl beta-D-mannosyl phosphate + GDP [RHEA:21184]
Member: dolichyl-diphosphooligosaccharide--protein glycotransferase (EC 2.4.99.18). Genes: BT96DRAFT_1086586 (A0A6A4GL61), BT96DRAFT_987866 (A0A6A4I6G6), BT96DRAFT_1014273 (A0A6A4I981), BT96DRAFT_914758 (A0A6A4IAW6)
  a di-trans,poly-cis-dolichyl diphosphooligosaccharide + L-asparaginyl-[protein] = N(4)-(oligosaccharide-(1->4)-N-acetyl-beta-D-glucosaminyl-(1->4)-N-acetyl-beta-D-glucosaminyl)-L-asparaginyl-[protein] + a di-trans,poly-cis-dolichyl diphosphate + H(+) [RHEA:22980]
Member: GDP-Man:Man1GlcNAc2-PP-dolichol alpha-1,3-mannosyltransferase (EC 2.4.1.132); GDP-Man:Man2GlcNAc2-PP-dolichol alpha-1,6-mannosyltransferase (EC 2.4.1.257). Genes: BT96DRAFT_998239 (A0A6A4HBV7)
  a beta-D-Man-(1->4)-beta-D-GlcNAc-(1->4)-alpha-D-GlcNAc-diphospho-di-trans,poly-cis-dolichol + GDP-alpha-D-mannose = an alpha-D-Man-(1->3)-beta-D-Man-(1->4)-beta-D-GlcNAc-(1->4)-alpha-D-GlcNAc-diphospho-di-trans,poly-cis-dolichol + GDP + H(+) [RHEA:29515]
  an alpha-D-Man-(1->3)-beta-D-Man-(1->4)-beta-D-GlcNAc-(1->4)-alpha-D-GlcNAc-diphospho-di-trans,poly-cis-dolichol + GDP-alpha-D-mannose = an alpha-D-Man-(1->3)-[alpha-D-Man-(1->6)]-beta-D-Man-(1->4)-beta-D-GlcNAc-(1->4)-alpha-D-GlcNAc-diphospho-di-trans,poly-cis-dolichol + GDP + H(+) [RHEA:29519]
Member: GDP-Man:Man3GlcNAc2-PP-dolichol alpha-1,2-mannosyltransferase (EC 2.4.1.131). Genes: BT96DRAFT_952443 (A0A6A4INP3)
  an alpha-D-Man-(1->3)-[alpha-D-Man-(1->6)]-beta-D-Man-(1->4)-beta-D-GlcNAc-(1->4)-alpha-D-GlcNAc-diphospho-di-trans,poly-cis-dolichol + 2 GDP-alpha-D-mannose = an alpha-D-Man-(1->2)-alpha-D-Man-(1->2)-alpha-D-Man-(1->3)-[alpha-D-Man-(1->6)]-beta-D-Man-(1->4)-beta-D-GlcNAc-(1->4)-alpha-D-GlcNAc-diphospho-di-trans,poly-cis-dolichol + 2 GDP + 2 H(+) [RHEA:29523]
Member: dolichyl-P-Man:Man5GlcNAc2-PP-dolichol alpha-1,3-mannosyltransferase (EC 2.4.1.258). Genes: BT96DRAFT_919206 (A0A6A4HVS4)
  an alpha-D-Man-(1->2)-alpha-D-Man-(1->2)-alpha-D-Man-(1->3)-[alpha-D-Man-(1->6)]-beta-D-Man-(1->4)-beta-D-GlcNAc-(1->4)-alpha-D-GlcNAc-diphospho-di-trans,poly-cis-dolichol + a di-trans,poly-cis-dolichyl beta-D-mannosyl phosphate = an alpha-D-Man-(1->2)-alpha-D-Man-(1->2)-alpha-D-Man-(1->3)-[alpha-D-Man-(1->3)-alpha-D-Man-(1->6)]-beta-D-Man-(1->4)-beta-D-GlcNAc-(1->4)-alpha-D-GlcNAc-diphospho-di-trans,poly-cis-dolichol + a di-trans,poly-cis-dolichyl phosphate + H(+) [RHEA:29527]
Member: dolichyl-P-Man:Man7GlcNAc2-PP-dolichol alpha-1,6-mannosyltransferase (EC 2.4.1.260). Genes: BT96DRAFT_881026 (A0A6A4HRC4), BT96DRAFT_992770 (A0A6A4HUN4)
  an alpha-D-Man-(1->2)-alpha-D-Man-(1->2)-alpha-D-Man-(1->3)-[alpha-D-Man-(1->2)-alpha-D-Man-(1->3)-alpha-D-Man-(1->6)]-beta-D-Man-(1->4)-beta-D-GlcNAc-(1->4)-alpha-D-GlcNAc-diphospho-di-trans,poly-cis-dolichol + a di-trans,poly-cis-dolichyl beta-D-mannosyl phosphate = an alpha-D-Man-(1->2)-alpha-D-Man-(1->2)-alpha-D-Man-(1->3)-[alpha-D-Man-(1->2)-alpha-D-Man-(1->3)-[alpha-D-Man-(1->6)]-alpha-D-Man-(1->6)]-beta-D-Man-(1->4)-beta-D-GlcNAc-(1->4)-alpha-D-GlcNAc-diphospho-di-trans,poly-cis-dolichol + a di-trans,poly-cis-dolichyl phosphate + H(+) [RHEA:29535]
Member: dolichyl-P-Glc:Glc1Man9GlcNAc2-PP-dolichol alpha-1,3-glucosyltransferase (EC 2.4.1.265). Genes: BT96DRAFT_847181 (A0A6A4ILE1)
  an alpha-D-Glc-(1->3)-alpha-D-Man-(1->2)-alpha-D-Man-(1->2)-alpha-D-Man-(1->3)-[alpha-D-Man-(1->2)-alpha-D-Man-(1->3)-[alpha-D-Man-(1->2)-alpha-D-Man-(1->6)]-alpha-D-Man-(1->6)]-beta-D-Man-(1->4)-beta-D-GlcNAc-(1->4)-alpha-D-GlcNAc-diphospho-di-trans,poly-cis-dolichol + a di-trans,poly-cis-dolichyl beta-D-glucosyl phosphate = an alpha-D-Glc-(1->3)-alpha-D-Glc-(1->3)-alpha-D-Man-(1->2)-alpha-D-Man-(1->2)-alpha-D-Man-(1->3)-[alpha-D-Man-(1->2)-alpha-D-Man-(1->3)-[alpha-D-Man-(1->2)-alpha-D-Man-(1->6)]-alpha-D-Man-(1->6)]-beta-D-Man-(1->4)-beta-D-GlcNAc-(1->4)-alpha-D-GlcNAc-diphospho-di-trans,poly-cis-dolichol + a di-trans,poly-cis-dolichyl phosphate + H(+) [RHEA:31307]
Member: ditrans,polycis-polyprenyl diphosphate synthase [(2E,6E)-farnesyl diphosphate specific] (EC 2.5.1.87). Genes: BT96DRAFT_873743 (A0A6A4IBX1)
  n isopentenyl diphosphate + (2E,6E)-farnesyl diphosphate = a di-trans,poly-cis-polyprenyl diphosphate + n diphosphate [RHEA:53008]
Member: dolichyl-phosphate-mannose--protein mannosyltransferase (EC 2.4.1.109). Genes: BT96DRAFT_939658 (A0A6A4HND8), BT96DRAFT_975808 (A0A6A4HQ92), BT96DRAFT_1011632 (A0A6A4IKE0)
  a di-trans,poly-cis-dolichyl beta-D-mannosyl phosphate + L-threonyl-[protein] = 3-O-(alpha-D-mannosyl)-L-threonyl-[protein] + a di-trans,poly-cis-dolichyl phosphate + H(+) [RHEA:53396]
  a di-trans,poly-cis-dolichyl beta-D-mannosyl phosphate + L-seryl-[protein] = 3-O-(alpha-D-mannosyl)-L-seryl-[protein] + a di-trans,poly-cis-dolichyl phosphate + H(+) [RHEA:17377]
Other members. Genes: BT96DRAFT_868573 (A0A6A4GIA4), BT96DRAFT_967329 (A0A6A4H414), BT96DRAFT_887147 (A0A6A4H7F1), BT96DRAFT_826780 (A0A6A4HA15), BT96DRAFT_885121 (A0A6A4HCN4), BT96DRAFT_958124 (A0A6A4HIK5), BT96DRAFT_920816 (A0A6A4HK79), BT96DRAFT_877684 (A0A6A4I3I9), BT96DRAFT_1013847 (A0A6A4IBD7), BT96DRAFT_961895 (A0A6A4IJ38)
